# Photosynthesis > photophosphorylation > chlororespiration > NADH dehydrogenase-like (NDH) complex > assembly and maintenance > assembly factor (PQL3)

Organism: Musa acuminata
Source: MapMan bin assignment (PLAZA 5.0)

Genes assigned to this bin (1):
- Ma04_g22670

Identifier: 1.1.8.1.6.11
Parent bin: Photosynthesis > photophosphorylation > chlororespiration > NADH dehydrogenase-like (NDH) complex > assembly and maintenance
